Lysine degradation in Vibrio halioticoli
Subsystem of 71388.4 (emmamglass/ProbioticsAndWomensHealth), a genome-scale metabolic model of Vibrio halioticoli. It holds 4 reactions and 6 genes.
The model file names no subsystems; reactions are grouped by the subsystem or pathway that their identifiers have in BiGG, VMH, KEGG or MetaCyc, so a group may be only a fragment of its pathway.
Gene identifiers with a prefix, such as nth:Nther_2247, appear to be sequence matches in KEGG and can belong to other species.

- Acetoacetate + Butyryl-CoA <=> Acetoacetyl-CoA + Butyrate in the cytosol. Butanoyl-CoA:acetoacetate CoA-transferase (EC 2.8.3.9), encoded by nth:Nther_2247 or ipo:Ilyop_2115.
- L-Lysine + NADPH + O2 => N6-Hydroxy-L-lysine + H2O + NADP in the cytosol. L-lysine 6-monooxygenase (NADPH) (EC 1.14.13.59), encoded by bfx:BC359_07740.
- L-Lysine <=> L-beta-Lysine in the cytosol. L-Lysine 2,3-aminomutase (EC 5.4.3.2), encoded by tgr:Tgr7_1231.
- NAD + Butyryl-CoA <=> NADH + H+ + Crotonyl-CoA in the cytosol. Crotonyl-Coa Reductase (Nad+) (EC 1.3.1.44, 1.3.8.1), encoded by vbr:A6E01_05885 or vbr:A6E01_16260.

Genes: nth:Nther_2247, ipo:Ilyop_2115, bfx:BC359_07740, tgr:Tgr7_1231, vbr:A6E01_05885, vbr:A6E01_16260